Tricarboxylic acid cycle in Bradyrhizobium commune

Class: Carbohydrate metabolism. Proteins placed by automatic annotation (unreviewed entries).

Sub-pathway: isocitrate from oxaloacetate
Step 1 of 2: citrate synthase (unknown stereospecificity) (EC 2.3.3.16); citrate (Si)-synthase (EC 2.3.3.1). Genes: gltA (IC761_16925, A0A7S9DBS0), IC761_03050 (A0A7S9H0U0)
  oxaloacetate + acetyl-CoA + H2O = citrate + CoA + H(+) [RHEA:16845]
Step 2 of 2: aconitate hydratase (EC 4.2.1.3); 2-methylisocitrate dehydratase (EC 4.2.1.99). Genes: acnA (IC761_01840, A0A7S9GZK7)
  citrate = D-threo-isocitrate [RHEA:10336]
  (2S,3R)-3-hydroxybutane-1,2,3-tricarboxylate = 2-methyl-cis-aconitate + H2O [RHEA:17941]

Sub-pathway: succinate from succinyl-CoA (ligase route)
Step 1 of 1: succinate--CoA ligase (ADP-forming) (EC 6.2.1.5); succinate--CoA ligase (GDP-forming) (EC 6.2.1.4). Genes: sucD (IC761_01915, A0A7S9GZL1)
  succinate + ATP + CoA = succinyl-CoA + ADP + phosphate [RHEA:17661]
  GTP + succinate + CoA = succinyl-CoA + GDP + phosphate [RHEA:22120]
Step 1 of 1: succinate--CoA ligase (ADP-forming) (EC 6.2.1.5); succinate--CoA ligase (GDP-forming) (EC 6.2.1.4); malate--CoA ligase (EC 6.2.1.9). Genes: sucC (IC761_01900, A0A7S9D6L3)
  succinate + ATP + CoA = succinyl-CoA + ADP + phosphate [RHEA:17661]
  GTP + succinate + CoA = succinyl-CoA + GDP + phosphate [RHEA:22120]
  (S)-malate + ATP + CoA = (S)-malyl-CoA + ADP + phosphate [RHEA:26193]

Sub-pathway: fumarate from succinate (eukaryal route)
Step 1 of 1: succinate dehydrogenase (EC 1.3.5.1). Genes: IC761_01600 (A0A7S9GZJ2), IC761_01595 (A0A7S9GZY1)
  a quinone + succinate = fumarate + a quinol [RHEA:40523]

Sub-pathway: (S)-malate from fumarate
Step 1 of 1: fumarate hydratase (EC 4.2.1.2). Genes: fumC (IC761_09450, A0A7S9D931)
  (S)-malate = fumarate + H2O [RHEA:12460]

Not placed at a step:
Other members. Genes: IC761_03055 (A0A7S9D6U4), sdhD (IC761_01605, A0A7S9H0J8)
